Oxidative phosphorylation in Lentibacillus salicampi

Class: Energy metabolism. Proteins placed by automatic annotation (unreviewed entries).

Member: cytochrome-c oxidase (EC 7.1.1.9). Genes: ctaD (E4U82_01045, A0A4Y9AGN4)
  4 Fe(II)-[cytochrome c] + O2 + 8 H(+)(in) = 4 Fe(III)-[cytochrome c] + 2 H2O + 4 H(+)(out) [RHEA:11436]
Member: cytochrome-c oxidase (EC 7.1.1.9). Genes: qoxB (E4U82_15860, A0A4Y9A940)
  4 Fe(II)-[cytochrome c] + O2 + 8 H(+)(in) = 4 Fe(III)-[cytochrome c] + 2 H2O + 4 H(+)(out) [RHEA:11436]
  2 a quinol + O2 = 2 a quinone + 2 H2O [RHEA:55376]
